Zymosterol biosynthesis in Colobus angolensis palliatus

Class: Steroid biosynthesis. Proteins placed by automatic annotation (unreviewed entries).

Sub-pathway: zymosterol from lanosterol
Step 5 of 6: 3beta-hydroxysteroid 3-dehydrogenase (EC 1.1.1.270); 17beta-estradiol 17-dehydrogenase (EC 1.1.1.62); 3beta-(or 20alpha)-hydroxysteroid dehydrogenase (EC 1.1.1.210). Genes: ENSCANG00000029983.1 (A0A2K5I985)
  a 3beta-hydroxysteroid + NADP(+) = a 3-oxosteroid + NADPH + H(+) [RHEA:34787]
  3-dehydro-4alpha-methylzymosterol + NADPH + H(+) = 4alpha-methylzymosterol + NADP(+) [RHEA:36379]
  17beta-estradiol + NADP(+) = estrone + NADPH + H(+) [RHEA:24616]
  5alpha-androstane-3beta,17beta-diol + NADP(+) = 17beta-hydroxy-5alpha-androstan-3-one + NADPH + H(+) [RHEA:16297]
  4alpha-methyl-5alpha-cholest-8-en-3-one + NADPH + H(+) = 4alpha-methyl-5alpha-cholest-8-en-3beta-ol + NADP(+) [RHEA:46832]
  4alpha-methyl-5alpha-cholest-7-en-3beta-ol + NADP(+) = 4alpha-methyl-5alpha-cholest-7-en-3-one + NADPH + H(+) [RHEA:18409]
  zymosterone + NADPH + H(+) = zymosterol + NADP(+) [RHEA:33459]
  5alpha-cholest-8-en-3-one + NADPH + H(+) = 5alpha-cholest-8-en-3beta-ol + NADP(+) [RHEA:46852]
